A KEGG organism pathway
Organism: Luteimicrobium xylanilyticum (Prokaryotes > Bacteria > Actinomycetota > Luteimicrobium)
Projected from a reference pathway through KEGG orthologs, so not all of it need apply to this organism.

## Reaction sequence 1
1. Acetyl-CoA <=> Acetyl phosphate. Acetyl-CoA + Orthophosphate <=> CoA + Acetyl phosphate (R00230, EC 2.3.1.8). Catalysed by phosphate acetyltransferase: KDY119_00888.
2. Acetyl phosphate <=> Acetate. ATP + Acetate <=> ADP + Acetyl phosphate (R00315, EC 2.7.2.1). Catalysed by acetate kinase: ackA (KDY119_00887).

## Further reactions
L-Cysteate => Taurine. L-Cysteate <=> Taurine + CO2 (R01682, EC 4.1.1.15). Catalysed by glutamate decarboxylase: gadB (KDY119_00217).
2-Oxoglutarate + Taurine => L-Glutamate + Sulfoacetaldehyde. Taurine + 2-Oxoglutarate <=> Sulfoacetaldehyde + L-Glutamate (R01684, EC 2.6.1.55). Catalysed by taurine---2-oxoglutarate transaminase: KDY119_01336.
Taurine => 5-L-Glutamyl-taurine. (5-L-Glutamyl)-peptide + Taurine <=> Peptide + 5-L-Glutamyl-taurine (R01687, EC 2.3.2.2). Catalysed by gamma-glutamyltranspeptidase / glutathione hydrolase: KDY119_00244.
L-Alanine <=> Pyruvate. L-Alanine + NAD+ + H2O <=> Pyruvate + Ammonia + NADH + H+ (R00396, EC 1.4.1.1). Catalysed by alanine dehydrogenase: pntA (KDY119_03068).
3-Sulfino-L-alanine => Hypotaurine. 3-Sulfino-L-alanine <=> Hypotaurine + CO2 (R02466, EC 4.1.1.15). Catalysed by glutamate decarboxylase: gadB.

## Compounds on the reference map, across all species
Pyruvate; Acetyl-CoA; L-Glutamate; 2-Oxoglutarate; Acetate; L-Alanine; Acetaldehyde; Sulfite; L-Cysteine; Acetyl phosphate; Taurine; L-Cysteate; Hypotaurine; Sulfoacetaldehyde; 3-Sulfino-L-alanine; Cysteamine; Taurocyamine; N-Phosphotaurocyamine; Taurocholate; 2-Hydroxyethanesulfonate; 5-L-Glutamyl-taurine; Aminoacetaldehyde; Sulfoacetate; Sulfoacetyl-CoA

Name of this pathway: Taurine and hypotaurine metabolism - Luteimicrobium xylanilyticum
KEGG pathway lxl00430
Class: Metabolism > Metabolism of other amino acids

## Modules complete in this genome
Phosphate acetyltransferase-acetate kinase pathway, acetyl-CoA => acetate (M00579)

## Related pathways
Cysteine and methionine metabolism; Cyanoamino acid metabolism; Glutathione metabolism; Pyruvate metabolism; Sulfur metabolism
